Organism: Symbiobacterium thermophilum IAM 14863, genome GCF_000009905.1 (Clostridia); 6 of 12 orthologous groups of one pathway present.

- RlmH, 23S rRNA pseudoU1915 N3-methylase RlmH (COG1576; EC 2.1.1.177): STH_RS16450 (WP_011197415.1, 161 aa)
- RlmK, 23S rRNA G2069 N7-methylase RlmK or C1962 C5-methylase RlmI (COG1092; EC 2.1.1.264): STH_RS15595 (WP_011197250.1, 390 aa)
- RlmL, 23S rRNA G2445 N2-methylase RlmL (COG0116; EC 2.1.1.173): STH_RS11975 (WP_011196525.1, 415 aa)
- RlmN, 23S rRNA A2503 and tRNA A37 adenine C2-methylase RlmN (COG0820; EC 2.1.1.192): STH_RS06845 (WP_011195481.1, 371 aa)
- RluA, 23S rRNA- or tRNA-specific pseudouridine synthase RluA (COG0564; EC 5.4.99.28;EC 5.4.99.29): STH_RS06340 (WP_011195374.1, 304 aa), STH_RS09500 (WP_011196018.1, 327 aa)
- MrnC, 23S rRNA maturation mini-RNase III (COG1939; EC 3.1.26.-): STH_RS15495 (WP_242654552.1, 134 aa)
Not found in this genome: RlmE (COG0293), RlmF (COG3129), RlmJ (COG2961), RlmM (COG2933), RlhA (COG0826), YhaM (COG3481)

Pathway or system: 23S rRNA modification.
